Oxidative phosphorylation in Culicoides brevitarsis

Class: Energy metabolism. Proteins placed by automatic annotation (unreviewed entries).

Member: cytochrome-c oxidase (EC 7.1.1.9). Genes: coxI (A0A0U1ZUP7), A0A1S5RMF9, A0A1S5RMG4, A0A1S5RMG5, A0A1S5RMG6, A0A1S5RMG7, A0A1S5RMG8, A0A1S5RMG9, A0A1S5RMH0, A0A1S5RMH2, A0A1S5RMH3, A0A1S5RMH4, A0A1S5RMH5, A0A1S5RMH8, A0A1S5RMI2, A0A1S5RMI3, A0A1S5RMI4, A0A1S5RMI6, A0A1S5RMI7, A0A1S5RMI8, A0A1S5RMI9, A0A1S5RMJ4, A0A1S5RMJ8, A0A1S5RMK3, A0A1S5RMK4, A0A1S5RMK6, A0A1S5RMK7, A0A1S5RMK8, A0A1S5RMK9, A0A1S5RML3, A0A1S5RML6, A0A1S5RML7, A0A1S5RMM0, A0A1S5RMM1, A0A1S5RMM2, A0A1S5RMM7, A0A1S5RMM9, A0A1S5RMN0, A0A1S5RMN1, A0A1S5RMN6, A0A1S5RMP2
  4 Fe(II)-[cytochrome c] + O2 + 8 H(+)(in) = 4 Fe(III)-[cytochrome c] + 2 H2O + 4 H(+)(out) [RHEA:11436]
